L-threonine biosynthesis in Fusarium oligoseptatum

Class: Amino-acid biosynthesis. Proteins placed by automatic annotation (unreviewed entries).

Sub-pathway: L-threonine from L-aspartate
Step 2 of 5: aspartate-semialdehyde dehydrogenase (EC 1.2.1.11). Genes: CEP52_014404 (A0A428SMM4)
  L-aspartate 4-semialdehyde + phosphate + NADP(+) = 4-phospho-L-aspartate + NADPH + H(+) [RHEA:24284]
Step 3 of 5: homoserine dehydrogenase (EC 1.1.1.3). Genes: CEP52_004482 (A0A428U391), CEP52_001304 (A0A428UK92)
  L-homoserine + NADP(+) = L-aspartate 4-semialdehyde + NADPH + H(+) [RHEA:15761]
Step 4 of 5: homoserine kinase (EC 2.7.1.39). Genes: CEP52_016921 (A0A428RYI7)
  L-homoserine + ATP = O-phospho-L-homoserine + ADP + H(+) [RHEA:13985]
